Organism: Allium sativum
Source: MapMan bin assignment (PLAZA 5.0)

Genes assigned to this bin (1):
- Asa3G03675

MapMan bin: Cell cycle organisation > DNA replication > elongation > DNA-tracking platform > PCNA sliding clamp loader complex > component RFC1
Identifier: 13.2.3.4.2.1
Parent bin: Cell cycle organisation > DNA replication > elongation > DNA-tracking platform > PCNA sliding clamp loader complex
